L-tryptophan degradation via kynurenine pathway in Gopherus evgoodei

Class: Amino-acid degradation. Proteins placed by automatic annotation (unreviewed entries).

Sub-pathway: L-kynurenine from L-tryptophan
Step 1 of 2: tryptophan 2,3-dioxygenase (EC 1.13.11.11). Genes: TDO2 (A0A8C4W4M7)
  L-tryptophan + O2 = N-formyl-L-kynurenine [RHEA:24536]
Step 2 of 2: arylformamidase (EC 3.5.1.9). Genes: AFMID (A0A8C4Y5P4)
  N-formyl-L-kynurenine + H2O = L-kynurenine + formate + H(+) [RHEA:13009]
